Organism: Chryseobacterium bernardetii. Proteins placed by automatic annotation (unreviewed entries).

Sub-pathway: adenosylcobalamin from cob(II)yrinate a,c-diamide
Step 2 of 7: corrinoid adenosyltransferase (EC 2.5.1.17). Genes: EG339_24085 (A0A3G6TDZ3)
  2 cob(II)alamin + reduced [electron-transfer flavoprotein] + 2 ATP = 2 adenosylcob(III)alamin + 2 triphosphate + oxidized [electron-transfer flavoprotein] + 3 H(+) [RHEA:28671]
  2 cob(II)yrinate a,c diamide + reduced [electron-transfer flavoprotein] + 2 ATP = 2 adenosylcob(III)yrinate a,c-diamide + 2 triphosphate + oxidized [electron-transfer flavoprotein] + 3 H(+) [RHEA:11528]
Step 7 of 7: adenosylcobinamide-GDP ribazoletransferase (EC 2.7.8.26). Genes: cobS (EG339_13190, A0A3G6TFL5)
  alpha-ribazole + adenosylcob(III)inamide-GDP = adenosylcob(III)alamin + GMP + H(+) [RHEA:16049]
  alpha-ribazole 5'-phosphate + adenosylcob(III)inamide-GDP = adenosylcob(III)alamin 5'-phosphate + GMP + H(+) [RHEA:23560]

Pathway: adenosylcobalamin biosynthesis (cofactor biosynthesis) in Chryseobacterium bernardetii.
